TRNA-queuosine biosynthesis in Celeribacter baekdonensis B30

Class: tRNA modification. Proteins placed by automatic annotation (unreviewed entries).

Member: preQ1 synthase (EC 1.7.1.13). Genes: queF (B30_10540, K2K195)
  7-aminomethyl-7-carbaguanine + 2 NADP(+) = 7-cyano-7-carbaguanine + 2 NADPH + 3 H(+) [RHEA:13409]
Member: tRNA-guanosine(34) preQ1 transglycosylase (EC 2.4.2.29). Genes: tgt (B30_08633, K2INU4)
  7-aminomethyl-7-carbaguanine + guanosine(34) in tRNA = 7-aminomethyl-7-carbaguanosine(34) in tRNA + guanine [RHEA:24104]
Member: S-adenosylmethionine:tRNA ribosyltransferase-isomerase (EC 2.4.99.17). Genes: queA (B30_07621, K2JQV3)
  7-aminomethyl-7-carbaguanosine(34) in tRNA + S-adenosyl-L-methionine = epoxyqueuosine(34) in tRNA + adenine + L-methionine + 2 H(+) [RHEA:32155]
Member: epoxyqueuosine reductase (EC 1.17.99.6). Genes: queG (B30_02000, K2JH10)
  epoxyqueuosine(34) in tRNA + AH2 = queuosine(34) in tRNA + A + H2O [RHEA:32159]
